Cell wall organisation > hemicellulose
Brassica oleracea, MapMan bin assignment (PLAZA 5.0)

Identifier: 21.2
Parent bin: Cell wall organisation
Child terms with annotated genes: Cell wall organisation > hemicellulose > xyloglucan (54); Cell wall organisation > hemicellulose > xylan (63); Cell wall organisation > hemicellulose > heteromannan (44); Cell wall organisation > hemicellulose > arabinogalactan (23)

Cell wall organisation > hemicellulose > xyloglucan (54):
- BolC4t22762H
- BolC5t30396H
- BolC6t38453H
- BolC7t41258H
- BolC1t00439H
- BolC6t38740H
- BolC9t53306H
- BolC8t49276H
- BolC2t11529H
- BolC8t49275H
- BolC3t16071H
- BolC3t16548H
- BolC2t09947H
- BolC6t39883H
- BolC5t29945H
- BolC7t43885H
- BolC7t43884H
- BolC6t39288H
- BolC1t00724H
- BolC6t38455H
- BolC9t55969H
- BolC3t15690H
- BolC7t44245H
- BolSC66t61254H
- BolC3t18520H
- BolC5t29940H
- BolC9t59651H
- BolC6t39482H
- BolC3t18724H
- BolC7t46326H
- BolC8t49273H
- BolC8t52156H
- BolC8t52155H
- BolC6t39209H
- BolC5t29939H
- BolC9t53134H
- BolC8t51486H
- BolC8t49280H
- BolC9t54432H
- BolC4t28043H
- BolC8t51329H
- BolC8t49274H
- BolC5t35029H
- BolC7t40513H
- BolC6t37160H
- BolC8t52154H
- BolC6t38856H
- BolC7t44071H
- BolC4t24582H
- BolC2t08583H
- BolC5t29941H
- BolC2t08486H
- BolC9t54775H
- BolC3t19219H

Cell wall organisation > hemicellulose > xylan (63):
BolC1t00183H, BolC1t00512H, BolC1t04519H, BolC1t05603H, BolC1t05634H, BolC2t06019H, BolC2t09110H, BolC2t09892H, BolC3t12594H, BolC3t12616H, BolC3t13730H, BolC3t14616H, BolC3t14895H, BolC3t15063H, BolC3t16088H, BolC3t16486H, BolC3t18780H, BolC3t19670H, BolC3t19691H, BolC3t20968H, BolC4t22330H, BolC4t22679H, BolC4t23040H, BolC4t23041H, BolC4t23843H,
BolC4t27252H, BolC4t28066H, BolC4t28164H, BolC4t28318H, BolC5t29517H, BolC5t29756H, BolC5t30473H, BolC5t30731H, BolC5t32522H, BolC5t34367H, BolC5t34728H, BolC5t34754H, BolC6t36366H, BolC6t37497H, BolC6t38004H, BolC6t39472H, BolC6t39619H, BolC7t42273H, BolC7t42279H, BolC7t42524H, BolC7t42967H, BolC7t43506H, BolC7t44247H, BolC7t45108H, BolC8t48879H,
BolC8t48934H, BolC8t49557H, BolC8t49725H, BolC8t50752H, BolC8t51322H, BolC8t52449H, BolC8t52499H, BolC8t52833H, BolC9t53310H, BolC9t55197H, BolC9t55344H, BolC9t56678H, BolC9t58240H

Cell wall organisation > hemicellulose > heteromannan (44):
- BolC1t00007H
- BolC1t02427H
- BolC1t04254H
- BolC1t05348H
- BolC1t05852H
- BolC2t06782H
- BolC2t07189H
- BolC3t12587H
- BolC3t12725H
- BolC3t13380H
- BolC3t13718H
- BolC3t14688H
- BolC3t16721H
- BolC3t21343H
- BolC4t23187H
- BolC4t25825H
- BolC4t27739H
- BolC4t27936H
- BolC4t27939H
- BolC5t28846H
- BolC5t28890H
- BolC5t28922H
- BolC5t30976H
- BolC5t32650H
- BolC5t32982H
- BolC5t35045H
- BolC6t35784H
- BolC6t36472H
- BolC7t40473H
- BolC7t43066H
- BolC7t45330H
- BolC7t45808H
- BolC7t46672H
- BolC7t46798H
- BolC8t50753H
- BolC8t51590H
- BolC8t51767H
- BolC9t53017H
- BolC9t54074H
- BolC9t56404H
- BolC9t58263H
- BolC9t58851H
- BolC9t58923H
- BolC9t60052H

Cell wall organisation > hemicellulose > arabinogalactan (23):
- BolC1t02985H
- BolC2t06678H
- BolC3t17005H
- BolC3t18223H
- BolC4t22636H
- BolC4t23273H
- BolC4t26233H
- BolC4t27124H
- BolC5t29119H
- BolC5t29393H
- BolC5t29724H
- BolC5t30801H
- BolC5t31970H
- BolC5t32534H
- BolC5t33908H
- BolC6t36647H
- BolC6t37090H
- BolC6t39526H
- BolC6t40197H
- BolC7t42710H
- BolC8t48682H
- BolC8t49768H
- BolC8t50109H
